Biosynthesis of unsaturated fatty acids - Nocardioides renjunii
KEGG pathway nrn01040
Organism: Nocardioides renjunii (Prokaryotes > Bacteria > Actinomycetota > Nocardioides)
Derived from the reference map by orthology, which does not show that the pathway is active here.
Only part of this genome's gene assignments is listed here.
Class: Metabolism > Lipid metabolism

[Reactions]
  (6Z,9Z,12Z,15Z,18Z,21Z)-Tetracosahexaenoyl-CoA => (2E,6Z,9Z,12Z,15Z,18Z,21Z)-Tetracosaheptaenoyl-CoA. (6Z,9Z,12Z,15Z,18Z,21Z)-Tetracosahexaenoyl-CoA + Oxygen <=> (2E,6Z,9Z,12Z,15Z,18Z,21Z)-Tetracosaheptaenoyl-CoA + Hydrogen peroxide (R07934, EC 1.3.3.6). Catalysed by acyl-CoA oxidase: SHK17_02290.
  (6Z,9Z,12Z,15Z,18Z)-Tetracosapentaenoyl-CoA => (2E,6Z,9Z,12Z,15Z,18Z)-Tetracosahexaenoyl-CoA. (6Z,9Z,12Z,15Z,18Z)-Tetracosapentaenoyl-CoA + Oxygen <=> (2E,6Z,9Z,12Z,15Z,18Z)-Tetracosahexaenoyl-CoA + Hydrogen peroxide (R07950, EC 1.3.3.6). Catalysed by acyl-CoA oxidase: SHK17_02290.
